3,4-dihydroxybenzoate biosynthesis in Aureobasidium subglaciale EXF-2481

Class: Aromatic compound metabolism. Proteins placed by automatic annotation (unreviewed entries).

Sub-pathway: 3,4-dihydroxybenzoate from 3-dehydroquinate
Step 1 of 2: 3-dehydroquinate dehydratase (EC 4.2.1.10). Genes: qutE (AUEXF2481DRAFT_38471, A0A074YLZ2), qutE (AUEXF2481DRAFT_37014, A0A074YWF0)
  3-dehydroquinate = 3-dehydroshikimate + H2O [RHEA:21096]
